Organism: Blastomyces parvus. Proteins placed by automatic annotation (unreviewed entries).

Member: pyridoxal 5'-phosphate synthase (glutamine hydrolyzing) (EC 4.3.3.6). Genes: GX51_06832 (A0A2B7WPD9)
  aldehydo-D-ribose 5-phosphate + D-glyceraldehyde 3-phosphate + L-glutamine = pyridoxal 5'-phosphate + L-glutamate + phosphate + 3 H2O + H(+) [RHEA:31507]

Pathway: pyridoxal 5'-phosphate biosynthesis (cofactor biosynthesis) in Blastomyces parvus.
